Organism: Saccharothrix australiensis. Proteins placed by automatic annotation (unreviewed entries).

Other members. Genes: C8E97_0454 (A0A495VU16)

Pathway: L-phenylalanine degradation (amino-acid degradation) in Saccharothrix australiensis.
